# Notch signaling pathway - Alosa sapidissima (American shad)
KEGG pathway asad04330
Organism: Alosa sapidissima (American shad) (Eukaryotes > Animals > Fishes > other Teleostei)
Derived from the reference map by orthology, which does not show that the pathway is active here.
Class: Environmental Information Processing > Signal transduction

The Notch signaling pathway is an evolutionarily conserved, intercellular signaling mechanism essential for proper embryonic development in all metazoan organisms in the Animal kingdom. The Notch proteins (Notch1-Notch4 in vertebrates) are single-pass receptors that are activated by the Delta (or Delta-like) and Jagged/Serrate families of membrane-bound ligands. They are transported to the plasma membrane as cleaved, but otherwise intact polypeptides. Interaction with ligand leads to two additional proteolytic cleavages that liberate the Notch intracellular domain (NICD) from the plasma membrane. The NICD translocates to the nucleus, where it forms a complex with the DNA binding protein CSL, displacing a histone deacetylase (HDAc)-co-repressor (CoR) complex from CSL. Components of an activation complex, such as MAML1 and histone acetyltransferases (HATs), are recruited to the NICD-CSL complex, leading to the transcriptional activation of Notch target genes.

[Interactions and regulation (reference wiring, genes placed by orthology)]
* rfng/lfng/mfng activates and inhibits notch1b/notch2/notch3.
* notch1b/notch2/notch3 activates dtx4a group (dtx4a, dtx2, dtx3, dtx1, 121712484 [DTX], 121714128 [DTX], si:dkey-3h3.3).
* notch1b/notch2/notch3 is linked to rbpjb/rbpjl/rbpja via Notch intracellular domain.
* rbpjb/rbpjl/rbpja induces expression of hes1 group (hes1, hes4, 121724981 [HES1], 121707369 [HES5], 121707648 [HES5], 121713087 [HES5], 121713089 [HES5], 121713090 [HES5]) and heyl/hey2/121704747 [HEY].
* rbpjb/rbpjl/rbpja binds 121712261 [SNW1].
* dlc group (dlc, dld, dll4, dlb, dla) activates notch1b/notch2/notch3.
* jag1b activates and inhibits notch1b/notch2/notch3.
* adam17a/adam17b activates notch1b/notch2/notch3.
* numbl/numb inhibits notch1b/notch2/notch3.
* itcha inhibits notch1b/notch2/notch3 by ubiquitination.
* The complex of zgc:114200 + psen1/psen2 + psenen + ncstn activates notch1b/notch2/notch3.
* ep300a group (ep300a, ep300b, crebbpa, kat2b, kat2a) activates rbpjb/rbpjl/rbpja.
* dvl1a inhibits notch1b/notch2/notch3.
* spen/si:ch1073-335m2.2 inhibits rbpjb/rbpjl/rbpja.
* The complex of hdac1/121711231 [HDAC1_2] + ctbp1 group (ctbp1, 121684978 [CTBP], 121693845 [CTBP], 121700045 [CTBP], 121710108 [CTBP]) inhibits rbpjb/rbpjl/rbpja.
* hes1/hes4/121724981 [HES1] inhibits rbpjb/rbpjl/rbpja.
* The complex of hdac1/121711231 [HDAC1_2] + 121724135 [GRO] inhibits rbpjb/rbpjl/rbpja.
* The complex of hdac1/121711231 [HDAC1_2] + ncor2 inhibits rbpjb/rbpjl/rbpja.
* atxn1l/zmp:0000000926/atxn1b inhibits rbpjb/rbpjl/rbpja.

[Genes]
* dvl1a (121713709): segment polarity protein dishevelled homolog DVL-1 [K02353]
* notch1b (121714897): Notch 1 [K02599]
* 121684978: LOW QUALITY PROTEIN: trithorax group protein osa-like [K04496; EC 1.1.1.428]
* ctbp1 (121693844): (RefSeq) C-terminal-binding protein 1 isoform X1 [K04496; EC 1.1.1.428]
* 121693845: C-terminal-binding protein 2 isoform X1 [K04496; EC 1.1.1.428]
* 121700045: C-terminal-binding protein 2 isoform X1 [K04496; EC 1.1.1.428]
* 121710108: C-terminal-binding protein 1-like [K04496; EC 1.1.1.428]
* 121724135: groucho [K04497]
* ep300a (121700534): (RefSeq) histone acetyltransferase p300 isoform X1 [K04498; EC 2.3.1.48]
* ep300b (121706302): (RefSeq) LOW QUALITY PROTEIN: histone acetyltransferase p300 [K04498; EC 2.3.1.48]
* crebbpa (121718147): (RefSeq) CREB-binding protein isoform X1 [K04498; EC 2.3.1.48]
* psen1 (121692595): presenilin 1 [K04505; EC 3.4.23.-]
* psen2 (121718608): presenilin 2 [K04522; EC 3.4.23.-]
* itcha (121706826): (RefSeq) itchy E3 ubiquitin protein ligase a isoform X1 [K05632; EC 2.3.2.26]
* rfng (121700051): (RefSeq) LOW QUALITY PROTEIN: beta-1,3-N-acetylglucosaminyltransferase radical fringe [K05948; EC 2.4.1.222]
* lfng (121704854): (RefSeq) beta-1,3-N-acetylglucosaminyltransferase lunatic fringe [K05948; EC 2.4.1.222]
* mfng (121718019): (RefSeq) beta-1,3-N-acetylglucosaminyltransferase manic fringe [K05948; EC 2.4.1.222]
* dlc (121683370): delta [K06051]
* dld (121685660): delta [K06051]
* dll4 (121693415): delta [K06051]
* dlb (121695931): delta [K06051]
* dla (121719276): delta [K06051]
* jag1b (121685313): jagged-1 [K06052]
* rbpjb (121689582): recombining binding protein suppressor of hairless [K06053]
* rbpjl (121706424): recombining binding protein suppressor of hairless [K06053]
* rbpja (121711293): recombining binding protein suppressor of hairless [K06053]
* hes1 (121677708): hairy and enhancer of split 1 [K06054]
* hes4 (121714115): hairy and enhancer of split 1 [K06054]
* 121724981: hairy and enhancer of split 1 [K06054]
* 121707369: transcription factor HES-5-like [K06055]
* 121707648: transcription factor HES-5-like [K06055]
* 121713087: transcription factor HES-5-like [K06055]
* 121713089: transcription factor HES-5-like isoform X1 [K06055]
* 121713090: transcription factor HES-5-like [K06055]
* numbl (121683423): numb [K06057]
* numb (121692589): numb [K06057]
* dtx4a (121689361): (RefSeq) E3 ubiquitin-protein ligase DTX4a [K06058; EC 2.3.2.27]
* dtx2 (121709163): (RefSeq) probable E3 ubiquitin-protein ligase DTX2 isoform X1 [K06058; EC 2.3.2.27]
* 121712484: E3 ubiquitin-protein ligase DTX1-like [K06058; EC 2.3.2.27]
* dtx3 (121713801): (RefSeq) probable E3 ubiquitin-protein ligase DTX3 isoform X1 [K06058; EC 2.3.2.27]
* 121714128: probable E3 ubiquitin-protein ligase DTX3 [K06058; EC 2.3.2.27]
* si:dkey-3h3.3 (121715118): (RefSeq) E3 ubiquitin-protein ligase DTX3L [K06058; EC 2.3.2.27]
* dtx1 (121716093): (RefSeq) LOW QUALITY PROTEIN: E3 ubiquitin-protein ligase DTX1 [K06058; EC 2.3.2.27]
* adam17a (121693679): (RefSeq) disintegrin and metalloproteinase domain-containing protein 17a isoform X1 [K06059; EC 3.4.24.86]
* adam17b (121711162): (RefSeq) disintegrin and metalloproteinase domain-containing protein 17 [K06059; EC 3.4.24.86]
* kat2b (121695815): (RefSeq) histone acetyltransferase KAT2B isoform X1 [K06062; EC 2.3.1.48]
* kat2a (121705334): (RefSeq) histone acetyltransferase KAT2A [K06062; EC 2.3.1.48]
* 121712261: SNW domain-containing protein 1 [K06063]
* ncor2 (121714835): nuclear receptor co-repressor 2 [K06065]
* hdac1 (121695701): (RefSeq) histone deacetylase 1 [K06067; EC 3.5.1.98]
* 121711231: histone deacetylase 2 [K06067; EC 3.5.1.98]
* psenen (121720986): presenilin enhancer 2 [K06170]
* ncstn (121717096): nicastrin [K06171]
* zgc:114200 (121679908): gamma-secretase subunit APH-1 [K06172]
* heyl (121695705): hairy and enhancer of split related with YRPW motif [K09091]
* 121704747: hairy and enhancer of split related with YRPW motif [K09091]
* hey2 (121711679): hairy and enhancer of split related with YRPW motif [K09091]
* notch2 (121677584): Notch 2 [K20994]
* notch3 (121704956): Notch 3 [K20995]
* atxn1l (121681624): ataxin-1 [K23616]
* zmp:0000000926 (121713517): ataxin-1 [K23616]
* atxn1b (121720717): ataxin-1 [K23616]
* si:ch1073-335m2.2 (121706570): Msx2-interacting protein [K25100]
* spen (121712872): Msx2-interacting protein [K25100]
